Pathway: Nucleotide excision repair - Pseudomonas sichuanensis
KEGG pathway psih03420
Organism: Pseudomonas sichuanensis (Prokaryotes > Bacteria > other Gammaproteobacteria > Pseudomonas)
Genes are placed on KEGG's reference pathway by orthology. The organism may not use every step.
Class: Genetic Information Processing > Replication and repair

Genes:
- mfd (LOY51_09070): transcription-repair coupling factor [K03723; EC 5.6.2.4]
- uvrA (LOY51_02715): excinuclease ABC subunit UvrA [K03701]
- uvrB (LOY51_08095): excinuclease ABC subunit UvrB [K03702]
- uvrC (LOY51_18020): excinuclease ABC subunit UvrC [K03703]
- uvrD (LOY51_26670): DNA helicase II [K03657; EC 5.6.2.4]
- polA (LOY51_00395): DNA polymerase I [K02335; EC 2.7.7.7]
- ligA (LOY51_19090): NAD-dependent DNA ligase LigA [K01972; EC 6.5.1.2]
- ligB (LOY51_24640): NAD-dependent DNA ligase LigB [K01972; EC 6.5.1.2]
- LOY51_14640: ATP-dependent DNA helicase [K10844; EC 5.6.2.3]
